# Cell cycle organisation > organelle division > plastid division > peptidoglycan system > peptidoglycan cross-linking

Organism: Prasinoderma coloniale
Source: MapMan bin assignment (PLAZA 5.0)

Cell cycle organisation > organelle division > plastid division > peptidoglycan system > peptidoglycan cross-linking > bifunctional transglycosylase and transpeptidase (PBP) (2):
PRCOL_00000745 PRCOL_00001244

Identifier: 13.6.1.8.4
Parent bin: Cell cycle organisation > organelle division > plastid division > peptidoglycan system
Child terms with annotated genes: Cell cycle organisation > organelle division > plastid division > peptidoglycan system > peptidoglycan cross-linking > bifunctional transglycosylase and transpeptidase (PBP) (2)
